Organism: Pseudoalteromonas rubra. Proteins placed by automatic annotation (unreviewed entries).

Sub-pathway: L-valine from pyruvate
Step 1 of 4: acetolactate synthase (EC 2.2.1.6). Genes: TW77_16665 (A0A0F4QHR8), TW77_12155 (A0A0F4QLT6), ilvH (TW77_12160, A0A0F4QPP3)
  2 pyruvate + H(+) = (2S)-2-acetolactate + CO2 [RHEA:25249]
Step 2 of 4: ketol-acid reductoisomerase (NADP(+)) (EC 1.1.1.86); ketol-acid reductoisomerase [NAD(P)(+)] (EC 1.1.1.383). Genes: ilvC (TW77_20110, A0A0F4QFR9)
  (2R)-2,3-dihydroxy-3-methylbutanoate + NADP(+) = (2S)-2-acetolactate + NADPH + H(+) [RHEA:22068]
  (2R,3R)-2,3-dihydroxy-3-methylpentanoate + NADP(+) = (S)-2-ethyl-2-hydroxy-3-oxobutanoate + NADPH + H(+) [RHEA:13493]
Step 3 of 4: dihydroxy-acid dehydratase (EC 4.2.1.9). Genes: ilvD (TW77_16650, A0A0F4QIQ0)
  (2R)-2,3-dihydroxy-3-methylbutanoate = 3-methyl-2-oxobutanoate + H2O [RHEA:24809]
  (2R,3R)-2,3-dihydroxy-3-methylpentanoate = (S)-3-methyl-2-oxopentanoate + H2O [RHEA:27694]
Step 4 of 4: branched-chain-amino-acid transaminase (EC 2.6.1.42). Genes: ilvE (TW77_16655, A0A0F4QHD0)
  L-isoleucine + 2-oxoglutarate = (S)-3-methyl-2-oxopentanoate + L-glutamate [RHEA:24801]
  L-valine + 2-oxoglutarate = 3-methyl-2-oxobutanoate + L-glutamate [RHEA:24813]
  L-leucine + 2-oxoglutarate = 4-methyl-2-oxopentanoate + L-glutamate [RHEA:18321]

Pathway: L-valine biosynthesis (amino-acid biosynthesis) in Pseudoalteromonas rubra.
